Organism: Thellungiella parvula
Source: PlantRegMap
Method: promoter scan with the factor's binding motif, no further support

Genes with the motif in their promoter (57):
Tp1g00420, Tp1g05900, Tp1g08440, Tp1g22330, Tp1g25770, Tp1g26720, Tp1g26920, Tp1g37180, Tp2g06960, Tp2g07790, Tp2g08610, Tp2g08890, Tp2g09620, Tp2g10220, Tp2g13880, Tp2g14150, Tp2g21490, Tp2g22700, Tp2g23980, Tp2g27230, Tp2g30330, Tp3g07120, Tp3g08550, Tp3g13000, Tp3g18520,
Tp3g23480, Tp3g29870, Tp4g03800, Tp4g06960, Tp4g12330, Tp4g15250, Tp4g20840, Tp4g21820, Tp5g04680, Tp5g09060, Tp5g09070, Tp5g15670, Tp5g27900, Tp5g29820, Tp6g01930, Tp6g06980, Tp6g07980, Tp6g10990, Tp6g23010, Tp6g24120, Tp6g27920, Tp6g31470, Tp6g31480, Tp7g02760, Tp7g02810,
Tp7g03940, Tp7g11670, Tp7g20960, Tp7g23180, Tp7g27260, Tp7g30950, Tp7g32060

Regulon: Tp5g28290 targets
